A KEGG organism pathway
Organism: Polynucleobacter corsicus (Prokaryotes > Bacteria > Betaproteobacteria > Polynucleobacter)
Derived from the reference map by orthology, which does not show that the pathway is active here.

Reactions:
  5-Fluoromuconolactone => 2-Maleylacetate. 5-Fluoromuconolactone + H2O <=> 2-Maleylacetate + Hydrofluoric acid (R08120, EC 3.1.1.45). Catalysed by carboxymethylenebutenolidase: C2747_06075, C2747_08665.
  4-Fluoromuconolactone => 2-Maleylacetate. 4-Fluoromuconolactone + H2O <=> 2-Maleylacetate + Hydrofluoric acid (R08121, EC 3.1.1.45). Catalysed by carboxymethylenebutenolidase: C2747_06075, C2747_08665.

This pathway is Fluorobenzoate degradation - Polynucleobacter corsicus.
KEGG pathway pcos00364
Class: Metabolism > Xenobiotics biodegradation and metabolism
